MapMan bin: Enzyme classification > EC_1 oxidoreductases > EC_1.18 oxidoreductase acting on iron-sulfur protein as donor
Species: Zostera marina
Database: MapMan bin assignment (PLAZA 5.0)
Identifier: 50.1.17
Parent bin: Enzyme classification > EC_1 oxidoreductases

Genes assigned to this bin (1):
- Zosma03g23790
